DTDP-L-rhamnose biosynthesis in Paracoccus tegillarcae

Class: Carbohydrate biosynthesis. Proteins placed by automatic annotation (unreviewed entries).

Member: dTDP-4-dehydrorhamnose 3,5-epimerase (EC 5.1.3.13). Genes: rfbC (CUV01_09595, A0A2K9EPN1)
  dTDP-4-dehydro-6-deoxy-alpha-D-glucose = dTDP-4-dehydro-beta-L-rhamnose [RHEA:16969]
Member: dTDP-4-dehydrorhamnose reductase (EC 1.1.1.133). Genes: rfbD (CUV01_09605, A0A2K9EJQ5)
  dTDP-beta-L-rhamnose + NADP(+) = dTDP-4-dehydro-beta-L-rhamnose + NADPH + H(+) [RHEA:21796]
